L-valine degradation in Elysia chlorotica

Class: Amino-acid degradation. Proteins placed by automatic annotation (unreviewed entries).

Member: 3-hydroxyisobutyrate dehydrogenase (EC 1.1.1.31). Genes: EGW08_008733 (A0A433TPE7)
  3-hydroxy-2-methylpropanoate + NAD(+) = 2-methyl-3-oxopropanoate + NADH + H(+) [RHEA:17681]
Member: 3-hydroxyisobutyryl-CoA hydrolase (EC 3.1.2.4). Genes: EGW08_014353 (A0A3S1B1W9), EGW08_011323 (A0A433THB8)
  3-hydroxy-2-methylpropanoyl-CoA + H2O = 3-hydroxy-2-methylpropanoate + CoA + H(+) [RHEA:20888]
